One subsystem of KBase model GCF_001022135.1, a genome-scale metabolic model of Phytobacter ursingii: 7 reactions and 9 genes.
The model file names no subsystems; reactions are grouped by the subsystem or pathway that their identifiers have in BiGG, VMH, KEGG or MetaCyc, so a group may be only a fragment of its pathway.

- S-Adenosyl-L-methionine + S + Dethiobiotin -> L-Methionine + H+ + BIOT + 5'-Deoxyadenosine in the cytosol. Biotin synthase (EC 2.8.1.6), encoded by AB182_RS17375.
- NADH + H+ + d-biotin d-sulfoxide <-> H2O + NAD + BIOT in the cytosol. Biotin sulfoxide reductase, encoded by AB182_RS28780 and AB182_RS26455.
- NADH + H+ + 2-C-methyl-D-erythritol2-4-cyclodiphosphate -> H2O + NAD + 1-Hydroxy-2-methyl-2-butenyl 4-diphosphate in the cytosol. 2C-methyl-D-erythritol 2,4 cyclodiphosphate dehydratase, encoded by AB182_RS05945.
- 3 Fumarate + ProtoporphyrinogenIX <-> 3 Succinate + Protoporphyrin in the cytosol. protoporphyrinogen oxidase (anaerobic) (EC 1.3.3.4), encoded by AB182_RS23910.
- ATP + L-Tyrosine + L-Cysteine + 1-deoxy-D-xylulose5-phosphate -> H2O + CO2 + PPi + AMP + L-Alanine + 2 H+ + 4-Methyl-5--2-phosphoethyl-thiazole + 4-Hydroxy-benzylalcohol in the cytosol. thiazole phosphate synthesis, encoded by AB182_RS23760 and AB182_RS23770 and AB182_RS23765.
- S-Adenosyl-L-methionine + 2 H+ + Cobalt-precorrin 2 <-> S-Adenosyl-homocysteine + Cobalt-precorrin 3 in the cytosol. Cobalt-precorrin-2 C(20)-methyltransferase (EC 2.1.1.151), encoded by AB182_RS08215.
- S-Adenosyl-L-methionine + 2-Demethylmenaquinone 8 -> S-Adenosyl-homocysteine + H+ + Menaquinone 8 in the cytosol. S-adenosylmethione:2-demethylmenaquinone methyltransferase, no gene assigned.

Subsystem: Cofactor and Prosthetic Group Biosynthesis